Pentose phosphate pathway in unclassified Lachnospiraceae (metagenomic species pangenome msp_0561)
Subsystem of Gut microbiome atlas model msp_0561, a genome-scale metabolic model of unclassified Lachnospiraceae (metagenomic species pangenome msp_0561). It holds 12 reactions.
The model file names no subsystems; reactions are grouped by the subsystem or pathway that their identifiers have in BiGG, VMH, KEGG or MetaCyc, so a group may be only a fragment of its pathway.

reaction | equation | compartment | EC | gene rule | PMID
rxn00772: ATP:D-ribose 5-phosphotransferase | ATP + D-Ribose -> ADP + ribose-5-phosphate | cytosol | 2.7.1.15 | - | -
rxn00770: ATP:D-ribose-5-phosphate pyrophosphotransferase | ATP + ribose-5-phosphate -> AMP + PRPP | cytosol | 2.7.6.1 | - | -
rxn00777: D-Ribose-5-phosphate ketol-isomerase | ribose-5-phosphate <-> D-Ribulose5-phosphate | cytosol | 5.3.1.6 | - | -
rxn01116: D-Ribulose-5-phosphate 3-epimerase | D-Ribulose5-phosphate <-> D-Xylulose5-phosphate | cytosol | 5.1.3.1 | - | -
rxn00778: D-Ribose 1,5-phosphomutase | Ribose 1-phosphate <-> ribose-5-phosphate | cytosol | 5.4.2.2, 5.4.2.7 | - | -
rxn01123: ATP:2-dehydro-3-deoxy-D-gluconate 6-phosphotransferase | ATP + 2-keto-3-deoxygluconate -> ADP + 2-Keto-3-deoxy-6-phosphogluconate | cytosol | 2.7.1.45 | - | -
rxn03884: 2-dehydro-3-deoxy-D-gluconate-6-phosphate | 2-Keto-3-deoxy-6-phosphogluconate <-> Pyruvate + Glyceraldehyde3-phosphate | cytosol | 4.1.2.14 | - | -
rxn01200: Sedoheptulose-7-phosphate:D-glyceraldehyde-3-phosphate | Glyceraldehyde3-phosphate + Sedoheptulose7-phosphate -> ribose-5-phosphate + D-Xylulose5-phosphate | cytosol | 2.2.1.1 | - | -
rxn01333: Sedoheptulose-7-phosphate:D-glyceraldehyde-3-phosphate | Glyceraldehyde3-phosphate + Sedoheptulose7-phosphate <-> D-fructose-6-phosphate + D-Erythrose4-phosphate | cytosol | 2.2.1.2 | - | -
rxn01476: 6-Phospho-D-glucono-1,5-lactone lactonohydrolase | H2O + 6-phospho-D-glucono-1-5-lactone -> H+ + 6-Phospho-D-gluconate | cytosol | 3.1.1.31 | - | -
rxn01987: Deoxyribokinase | ADP + deoxyribose-5-phosphate <-> ATP + Thyminose | cytosol | 2.7.1.15 | - | -
rxn08647: glycerate kinase | ATP + Glycerate -> ADP + 2-Phospho-D-glycerate | cytosol | 2.7.1.31 | - | -